EMBL GEMs Legionella lansingensis DSM 19556 ATCC 49751: Transport, Outer Membrane
Organism: Legionella lansingensis DSM 19556 ATCC 49751
22 reactions and 7 genes.
The model file names no subsystems; reactions are grouped by the subsystem or pathway that their identifiers have in BiGG, VMH, KEGG or MetaCyc, so a group may be only a fragment of its pathway.

reaction | equation | compartment | EC | gene rule | PMID
Ketogluconate transport via diffusion  extracellular to periplasm | 2-Dehydro-D-gluconate [extracellular space] ⇌ 2-Dehydro-D-gluconate [periplasm] | several | - | - | -
4-hydroxybenzaldehyde transport via diffusion (extracellular to periplasm) | 4-Hydroxybenzaldehyde [extracellular space] ⇌ 4-Hydroxybenzaldehyde [periplasm] | several | - | WP_051546085.1 | -
Arsenate transporter (extracellular to periplasm) | Arsenate [extracellular space] ⇌ Arsenate [periplasm] | several | - | WP_051546085.1 | -
Benzaldehyde transport via diffusion (Extra-organism to periplasm) | Benzaldehyde [periplasm] ⇌ Benzaldehyde [extracellular space] | several | - | WP_051546085.1 | -
Fatty acid (dodecanoate) transport via facilitated irreversible diffusion (extracellular to periplasm) | Dodecanoate (n-C12:0) [extracellular space] → Dodecanoate (n-C12:0) [periplasm] | several | - | WP_028373940.1 | -
Fe-enterobactin transport via ton system (extracellular) | Fe-enterobactin [extracellular space] + H+ [periplasm] → H+ [cytosol] + Fe-enterobactin [periplasm] | several | - | - | -
Guanine transport via diffusion (extracellular to periplasm) | Guanine [extracellular space] ⇌ Guanine [periplasm] | several | - | WP_051546085.1 | -
Hexadecanoate transport via facilitated irreversible diffusion (extracellular to periplasm) | Hexadecanoate (n-C16:0) [extracellular space] → Hexadecanoate (n-C16:0) [periplasm] | several | - | WP_028373940.1 | -
Hexadecenoate transport via facilitated irreversible diffusion (extracellular to periplasm) | Hexadecenoate (n-C16:1) [extracellular space] → Hexadecenoate (n-C16:1) [periplasm] | several | - | WP_028373940.1 | -
Isobutyrate transport via diffusion (extracellular to periplasm) | Isobutyrate [extracellular space] ⇌ Isobutyrate [periplasm] | several | - | WP_051546085.1 | -
KDO(2)-lipid IV A transport via vector (periplasm to extracellular) | KDO(2)-lipid IV(A) [periplasm] → KDO(2)-lipid IV(A) [extracellular space] | several | - | - | -
Octadecanoate transport via facilitated irreversible diffusion (extracellular to periplasm) | Octadecanoate (n-C18:0) [extracellular space] → Octadecanoate (n-C18:0) [periplasm] | several | - | WP_028373940.1 | -
Octadecenoate (n-C18:1) transport via facilitated irreversible diffusion (extracellular to periplasm) | Octadecenoate (n-C18:1) [extracellular space] → Octadecenoate (n-C18:1) [periplasm] | several | - | WP_028373940.1 | -
Oxalate:Formate antiporter (extracellular to periplasm) | Oxalate [extracellular space] ⇌ Oxalate [periplasm] | several | - | WP_051546085.1 | -
Salmochelin S4 Fe III transport via ton system extracellular | H+ [periplasm] + Salmochelin-S4-Fe-III [extracellular space] → H+ [cytosol] + Salmochelin-S4-Fe-III [periplasm] | several | - | - | -
Toluene  outer membrane porin transport | Toluene [extracellular space] ⇌ Toluene [periplasm] | several | - | WP_051546085.1 | -
Tetradecanoate transport via facilitated irreversible diffusion (extracellular to periplasm) | Tetradecanoate (n-C14:0) [extracellular space] → Tetradecanoate (n-C14:0) [periplasm] | several | - | WP_028373940.1 | -
Tetradecenoate transport via facilitated irreversible diffusion (extracellular to periplasm) | Tetradecenoate (n-C14:1) [extracellular space] → Tetradecenoate (n-C14:1) [periplasm] | several | - | WP_028373940.1 | -
Novobiocin transport via diffusion (extracellular to periplasm) | Novobiocin [extracellular space] ⇌ Novobiocin [periplasm] | several | - | none (spontaneous) | -
Novobiocin transport via TolC system | H+ [periplasm] + Novobiocin [periplasm] → H+ [cytosol] + Novobiocin [extracellular space] | several | - | (WP_028373990.1 and WP_035916407.1 and WP_051546166.1) or (WP_028373991.1 and WP_051546166.1 and WP_051546344.1) or (WP_035916407.1 and WP_051546166.1 and WP_051546344.1) | -
Rifampin transport via diffusion (extracellular to periplasm) | Rifampin [extracellular space] ⇌ Rifampin [periplasm] | several | - | none (spontaneous) | -
Rifampin transport via TolC system | H+ [periplasm] + Rifampin [periplasm] → H+ [cytosol] + Rifampin [extracellular space] | several | - | (WP_028373990.1 and WP_035916407.1 and WP_051546166.1) or (WP_028373991.1 and WP_051546166.1 and WP_051546344.1) or (WP_035916407.1 and WP_051546166.1 and WP_051546344.1) | -

Genes: WP_051546085.1, WP_028373940.1, WP_028373990.1, WP_035916407.1, WP_051546166.1, WP_028373991.1, WP_051546344.1